EMBL GEMs Catenuloplanes japonicus NRRL B 16061: Aromatic Compound degradation
Organism: Catenuloplanes japonicus NRRL B 16061
11 reactions and 10 genes.
The model file names no subsystems; reactions are grouped by the subsystem or pathway that their identifiers have in BiGG, VMH, KEGG or MetaCyc, so a group may be only a fragment of its pathway.

1. Benzyl alcohol dehydrogenase (BZALDH), EC 1.1.1.90
   NAD+ + Benzyl alcohol <=> H+ + NADH + Benzaldehyde  (cytosol)
   Genes: WP_033346162.1

2. Benzaldehyde dehydrogenase (BZDH), EC 1.2.1.29
   H2O + NAD+ + Benzaldehyde => 2 H+ + NADH + Benzoate  (cytosol)
   Genes: WP_033339681.1

3. Benzylsuccinyl-CoA dehydrogenase (BZSCD)
   FADH2 + E-Phenylitaconyl-CoA => FAD + Benzylsuccinyl-CoA  (cytosol)
   Genes: WP_033342557.1

4. Benzylsuccinate CoA-transferase (BZSCT), EC 2.8.3.15
   Succinyl-CoA + Benzylsuccinate <=> Succinate + Benzylsuccinyl-CoA  (cytosol)
   Genes: WP_033338232.1 and WP_033341315.1

5. Succinyl:4-hydroxybenzoate CoA transferase (SUCBZT2)
   4-Hydroxybenzoate + Succinyl-CoA <=> Succinate + 4 hydroxybenoyl CoA  (cytosol)

6. 4-hydroxybenzoylCoA reducatse (4HBZR)
   6 H+ + 4 hydroxybenoyl CoA + Ferredoxin (reduced form 4:2) => H2O + Benzoyl-CoA + Ferredoxin (oxidized form 4:2)  (cytosol)
   Genes: WP_033342993.1 and WP_033342994.1 and WP_063746671.1

7. Benzoylsuccinyl-CoA thiolase (BSCT)
   CoA + 4 H+ + O-Succinylbenzoyl-CoA <=> Succinyl-CoA + Benzoyl-CoA  (cytosol)

8. Benzylsuccinate synthase (BZSS), EC 4.1.99.11
   Fumarate + Toluene <=> Benzylsuccinate  (cytosol)

9. Phenylitaconyl-CoA hydratase (PICH), EC 4.2.1.-
   H2O + E-Phenylitaconyl-CoA <=> (Hydroxymethylphenyl)succinyl-CoA  (cytosol)
   Genes: WP_033338231.1

10. 2-[hydroxy(phenyl)methyl]-succinyl-CoA dehydrogenase (HMPSCD)
   NAD+ + (Hydroxymethylphenyl)succinyl-CoA <=> H+ + NADH + O-Succinylbenzoyl-CoA  (cytosol)

11. VNDH 2 (VNDH_2), EC 1.2.1.64
   H2O + NAD+ + 4-Hydroxybenzaldehyde => 4-Hydroxybenzoate + 2 H+ + NADH  (cytosol)
   Genes: WP_033339681.1 or WP_033342502.1

Genes: WP_033342993.1, WP_033342994.1, WP_063746671.1, WP_033346162.1, WP_033339681.1, WP_033342557.1, WP_033338232.1, WP_033341315.1, WP_033338231.1, WP_033342502.1